A KEGG organism pathway
Organism: Allobosea sp. Tri-49 (Prokaryotes > Bacteria > Alphaproteobacteria > Allobosea)
Genes are placed on KEGG's reference pathway by orthology. The organism may not use every step.

Reaction sequence 1 (genes listed for only part of it):
Step 1: Hydroxyproline <=> cis-4-Hydroxy-D-proline (R03296, EC 5.1.1.8). Catalysed by 4-hydroxyproline epimerase: BLM15_24185.
Step 2: cis-4-Hydroxy-D-proline => 1-Pyrroline-4-hydroxy-2-carboxylate. Reaction R11428. No gene is listed for this step.
Step 3: 1-Pyrroline-4-hydroxy-2-carboxylate => 2,5-Dioxopentanoate. 1-Pyrroline-4-hydroxy-2-carboxylate + H2O <=> 2,5-Dioxopentanoate + Ammonia (R02280, EC 3.5.4.22). Catalysed by 1-pyrroline-4-hydroxy-2-carboxylate deaminase: BLM15_13005, BLM15_24175.
Step 4: 2,5-Dioxopentanoate => 2-Oxoglutarate. Reaction R00264. No gene is listed for this step.

Further reactions:
D-Arginine => 5-Guanidino-2-oxopentanoate. D-Arginine + Acceptor + H2O <=> 5-Guanidino-2-oxopentanoate + Ammonia + Reduced acceptor (R11018, EC 1.4.99.6). Catalysed by D-arginine dehydrogenase: BLM15_18220.
D-Ornithine <=> 5-Amino-2-oxopentanoic acid. D-Ornithine + 2-Oxo acid <=> 5-Amino-2-oxopentanoic acid + D-Amino acid (R02459, EC 2.6.1.21). Catalysed by D-alanine transaminase: BLM15_12745.
D-Arginine <=> 5-Guanidino-2-oxopentanoate. D-Arginine + 2-Oxo acid <=> 5-Guanidino-2-oxopentanoate + D-Amino acid (R02924, EC 2.6.1.21). Catalysed by D-alanine transaminase: BLM15_12745.
L-Arginine <=> D-Arginine (R00567, EC 5.1.1.10). Catalysed by amino-acid racemase: BLM15_01800.
L-Alanine <=> D-Alanine (R00401, EC 5.1.1.1). Catalysed by alanine racemase: BLM15_07100, BLM15_29325.
D-Alanine <=> Pyruvate. D-Alanine + 2-Oxoglutarate <=> Pyruvate + D-Glutamate (R01148, EC 2.6.1.21). Catalysed by D-alanine transaminase: BLM15_12745.
D-Alanine => D-Alanyl-D-alanine. ATP + 2 D-Alanine <=> ADP + Orthophosphate + D-Alanyl-D-alanine (R01150, EC 6.3.2.4). Catalysed by D-alanine-D-alanine ligase: BLM15_01360, BLM15_28520.
D-Alanine <=> Pyruvate. D-Amino acid + Pyruvate <=> 2-Oxo acid + D-Alanine (R01344, EC 2.6.1.21). Catalysed by D-alanine transaminase: BLM15_12745.
L-Glutamine <=> D-Glutamine (R00579, EC 5.1.1.10). Catalysed by amino-acid racemase: BLM15_01800.
D-Glutamine => D-Glutamate. D-Glutamine + H2O <=> D-Glutamate + Ammonia (R01579, EC 3.5.1.2). Catalysed by glutaminase: BLM15_08450; phosphoribosylformylglycinamidine synthase subunit PurQ / glutaminase: BLM15_21745.
D-Glutamate => UDP-N-acetylmuramoyl-L-alanyl-D-glutamate. ATP + UDP-N-acetylmuramoyl-L-alanine + D-Glutamate <=> ADP + Orthophosphate + UDP-N-acetylmuramoyl-L-alanyl-D-glutamate (R02783, EC 6.3.2.9). Catalysed by UDP-N-acetylmuramoylalanine--D-glutamate ligase: murD (BLM15_01305).
N-Acetyl-D-glutamate <=> N-Acetyl-L-glutamate (R13097, EC 5.1.1.25). Catalysed by L-Ala-D/L-Glu epimerase / N-acetyl-D-glutamate racemase: BLM15_10855, BLM15_17760.
L-Glutamate <=> D-Glutamate (R00260, EC 5.1.1.3). Catalysed by glutamate racemase: BLM15_02745.
L-Serine <=> D-Serine (R00589, EC 5.1.1.10). Catalysed by amino-acid racemase: BLM15_01800.
L-Ornithine <=> D-Ornithine (R00672, EC 5.1.1.10). Catalysed by amino-acid racemase: BLM15_01800.
D-Phenylalanine <=> Phenylpyruvate. D-Phenylalanine + 2-Oxoglutarate <=> Phenylpyruvate + D-Glutamate (R01582, EC 2.6.1.21). Catalysed by D-alanine transaminase: BLM15_12745.
L-Cysteine <=> D-Cysteine (R00903, EC 5.1.1.10). Catalysed by amino-acid racemase: BLM15_01800.
L-Proline <=> D-Proline (R01255, EC 5.1.1.4). Catalysed by proline racemase: BLM15_05005, BLM15_19480.
D-Threonine <=> Acetaldehyde + Glycine. D-Threonine <=> Glycine + Acetaldehyde (R08195, EC 4.1.2.42). Catalysed by D-threonine aldolase: BLM15_26070.
LL-2,6-Diaminoheptanedioate <=> meso-2,6-Diaminoheptanedioate (R02735, EC 5.1.1.7). Catalysed by diaminopimelate epimerase: BLM15_13855.
meso-2,6-Diaminoheptanedioate => L-Lysine. meso-2,6-Diaminoheptanedioate <=> L-Lysine + CO2 (R00451, EC 4.1.1.20). Catalysed by diaminopimelate decarboxylase: BLM15_27115.
L-Lysine <=> D-Lysine (R00460, EC 5.1.1.10). Catalysed by amino-acid racemase: BLM15_01800.
D-Lysine => 6-Amino-2-oxohexanoate. D-Lysine + 2-Oxo acid <=> 6-Amino-2-oxohexanoate + D-Amino acid (R02851, EC 2.6.1.21). Catalysed by D-alanine transaminase: BLM15_12745.

Name of this pathway: D-Amino acid metabolism - Allobosea sp. Tri-49
KEGG pathway boi00470
Class: Metabolism > Metabolism of other amino acids
